Thymidylate biosynthesis in Thalassomonas viridans XOM25

Genome GCF_000948985.2 (Gammaproteobacteria); 5 of 7 orthologous groups present.

- NrdD, Anaerobic ribonucleoside-triphosphate reductase (COG1328; EC 1.1.98.6): SG34_RS10710 (WP_044840734.1, 593 aa)
- Dcd, dCTP deaminase (COG0717; EC 3.5.4.13): SG34_RS17005 (WP_044842732.1, 199 aa)
- Dut2, Dimeric dUTPase (COG4508; EC 3.6.1.23): SG34_RS26520 (WP_044839653.1, 206 aa)
- ThyA, Thymidylate synthase (COG0207; EC 2.1.1.45): SG34_RS22600 (WP_044839383.1, 283 aa)
- Tmk, Thymidylate kinase (COG0125; EC 2.7.4.9): SG34_RS12555 (WP_044841851.1, 210 aa)
Not found in this genome: Dut (COG0756), ThyX (COG1351)
